Organism: Vulcanisaeta distributa DSM 14429. Proteins placed by automatic annotation (unreviewed entries).

Sub-pathway: L-histidine from 5-phospho-alpha-D-ribose 1-diphosphate
Step 1 of 9: ATP phosphoribosyltransferase (EC 2.4.2.17). Genes: hisG (Vdis_0603, E1QV72)
  1-(5-phospho-beta-D-ribosyl)-ATP + diphosphate = 5-phospho-alpha-D-ribose 1-diphosphate + ATP [RHEA:18473]
Step 2 of 9: phosphoribosyl-ATP diphosphatase (EC 3.6.1.31). Genes: hisE (Vdis_0598, E1QV67)
  1-(5-phospho-beta-D-ribosyl)-ATP + H2O = 1-(5-phospho-beta-D-ribosyl)-5'-AMP + diphosphate + H(+) [RHEA:22828]
Step 3 of 9: phosphoribosyl-AMP cyclohydrolase (EC 3.5.4.19). Genes: hisI (Vdis_0599, E1QV68)
  1-(5-phospho-beta-D-ribosyl)-5'-AMP + H2O = 1-(5-phospho-beta-D-ribosyl)-5-[(5-phospho-beta-D-ribosylamino)methylideneamino]imidazole-4-carboxamide [RHEA:20049]
Step 5 of 9: imidazole glycerol-phosphate synthase (EC 4.3.2.10). Genes: hisF (Vdis_0600, E1QV69)
  5-[(5-phospho-1-deoxy-D-ribulos-1-ylimino)methylamino]-1-(5-phospho-beta-D-ribosyl)imidazole-4-carboxamide + L-glutamine = D-erythro-1-(imidazol-4-yl)glycerol 3-phosphate + 5-amino-1-(5-phospho-beta-D-ribosyl)imidazole-4-carboxamide + L-glutamate + H(+) [RHEA:24793]
Step 5 of 9: imidazole glycerol-phosphate synthase (EC 4.3.2.10); glutaminase (EC 3.5.1.2). Genes: hisH (Vdis_0597, E1QV66)
  5-[(5-phospho-1-deoxy-D-ribulos-1-ylimino)methylamino]-1-(5-phospho-beta-D-ribosyl)imidazole-4-carboxamide + L-glutamine = D-erythro-1-(imidazol-4-yl)glycerol 3-phosphate + 5-amino-1-(5-phospho-beta-D-ribosyl)imidazole-4-carboxamide + L-glutamate + H(+) [RHEA:24793]
  L-glutamine + H2O = L-glutamate + NH4(+) [RHEA:15889]
Step 6 of 9: imidazoleglycerol-phosphate dehydratase (EC 4.2.1.19). Genes: hisB (Vdis_0601, E1QV70)
  D-erythro-1-(imidazol-4-yl)glycerol 3-phosphate = 3-(imidazol-4-yl)-2-oxopropyl phosphate + H2O [RHEA:11040]
Step 9 of 9: histidinol dehydrogenase (EC 1.1.1.23). Genes: Vdis_0596 (E1QV65)
  L-histidinol + 2 NAD(+) + H2O = L-histidine + 2 NADH + 3 H(+) [RHEA:20641]

Pathway: L-histidine biosynthesis (amino-acid biosynthesis) in Vulcanisaeta distributa DSM 14429.
